Pathway: Lysine degradation - Pseudorhizobium flavum
KEGG pathway rfv00310
Organism: Pseudorhizobium flavum (Prokaryotes > Bacteria > Alphaproteobacteria > Pseudorhizobium)
Projected from a reference pathway through KEGG orthologs, so not all of it need apply to this organism.
Only part of this genome's gene assignments is listed here.
Class: Metabolism > Amino acid metabolism

Reactions
- 5-Oxopentanoate <=> Glutarate. 5-Oxopentanoate + NAD+ + H2O <=> Glutarate + NADH + H+ (R02401, EC 1.2.1.20). Catalysed by succinate-semialdehyde dehydrogenase / glutarate-semialdehyde dehydrogenase: RFYW14_02968, RFYW14_03784.
- Glutaryl-CoA => Crotonoyl-CoA. Glutaryl-CoA + Electron-transferring flavoprotein <=> Crotonoyl-CoA + Reduced electron-transferring flavoprotein + CO2 (R02488, EC 1.3.8.6). Catalysed by glutaryl-CoA dehydrogenase: RFYW14_02967.
- Crotonoyl-CoA => (S)-3-Hydroxybutanoyl-CoA. (S)-3-Hydroxybutanoyl-CoA <=> Crotonoyl-CoA + H2O (R03026, EC 4.2.1.17). Catalysed by enoyl-CoA hydratase: RFYW14_00278; 3-hydroxyacyl-CoA dehydrogenase / enoyl-CoA hydratase / 3-hydroxybutyryl-CoA epimerase: RFYW14_00399.
- (S)-3-Hydroxybutanoyl-CoA <=> Acetoacetyl-CoA. (S)-3-Hydroxybutanoyl-CoA + NAD+ <=> Acetoacetyl-CoA + NADH + H+ (R01975, EC 1.1.1.35). Catalysed by 3-hydroxyacyl-CoA dehydrogenase / enoyl-CoA hydratase / 3-hydroxybutyryl-CoA epimerase: RFYW14_00399.
- Acetoacetyl-CoA => Acetyl-CoA. 2 Acetyl-CoA <=> CoA + Acetoacetyl-CoA (R00238, EC 2.3.1.9). Catalysed by acetyl-CoA C-acetyltransferase: RFYW14_00398, RFYW14_03496, RFYW14_03524, RFYW14_04439.
- Delta1-Piperideine-2-carboxylate => L-Pipecolate. L-Pipecolate + NADP+ <=> Delta1-Piperideine-2-carboxylate + NADPH + H+ (R02203, EC 1.5.1.21). Catalysed by delta1-piperideine-2-carboxylate reductase: RFYW14_00931.
- [Dihydrolipoyllysine-residue succinyltransferase] S-glutaryldihydrolipoyllysine => Glutaryl-CoA. Glutaryl-CoA + Enzyme N6-(dihydrolipoyl)lysine <=> CoA + [Dihydrolipoyllysine-residue succinyltransferase] S-glutaryldihydrolipoyllysine (R02571, EC 2.3.1.61). Catalysed by 2-oxoglutarate dehydrogenase E2 component (dihydrolipoamide succinyltransferase): RFYW14_03381.
- Enzyme N6-(dihydrolipoyl)lysine => Enzyme N6-(lipoyl)lysine. Enzyme N6-(dihydrolipoyl)lysine + NAD+ <=> Enzyme N6-(lipoyl)lysine + NADH + H+ (R07618, EC 1.8.1.4). Catalysed by dihydrolipoyl dehydrogenase: RFYW14_01680, RFYW14_02638, RFYW14_03378.
- L-Lysine <=> (3S)-3,6-Diaminohexanoate (R00461, EC 5.4.3.2). Catalysed by lysine 2,3-aminomutase: RFYW14_03138.
- D-Lysine <=> 6-Amino-2-oxohexanoate. D-Lysine + 2-Oxo acid <=> 6-Amino-2-oxohexanoate + D-Amino acid (R02851, EC 2.6.1.21). Catalysed by D-alanine transaminase: RFYW14_01693.
- 4-Trimethylammoniobutanal => 4-Trimethylammoniobutanoate. 4-Trimethylammoniobutanal + NAD+ + H2O <=> 4-Trimethylammoniobutanoate + NADH + H+ (R03283, EC 1.2.1.3). Catalysed by aldehyde dehydrogenase (NAD+): RFYW14_01720, RFYW14_02488, RFYW14_02620.
